# Kif17
Organism: Rattus norvegicus (translated from human by orthology)
Identifier: D3ZYC9

Regulation collected from pathway and interaction resources:
A0A0G2JSI8 regulates transcription of Kif17 [HTRIdb; PMID 20610535]
Foxp3 regulates transcription of Kif17 [HTRIdb; PMID 20554955]
Nrf1 induces transcription of Kif17 [ExTRI, NTNU.Curated; PMID 21172391]
Binding partners, no direction known: A0A8I5ZQD5 [HPRD, SPIKE, Wang; PMID 12493914, 16713569]; A6I0P3 [HPRD, SPIKE; PMID 12514209, 16713569]; Crem [Cui2007, Wang]